One subsystem of AGORA2 Bifidobacterium animalis ERR2221337, a genome-scale metabolic model of Bifidobacterium animalis ERR2221337, version 2.01: 5 reactions and 5 genes.

1. Ferroxidase, EC 1.16.3.1
   4 Fe2+ + 4 H+ + O2 → 4 Fe3+ + 2 H2O  (cytosol)
   Genes: ERR2221337.contigs.RAST.CDS.31

2. GTP diphosphokinase, EC 2.7.6.5
   ATP + GTP → AMP + Guanosine 3-diphosphate 5-triphosphate + H+  (cytosol)
   Genes: ERR2221337.contigs.RAST.CDS.1085 or ERR2221337.contigs.RAST.CDS.1053

3. 5-Nucleotidase (dTMP), EC 3.1.3.35, 3.1.3.5, 3.1.3.89
   H2O + NMN → phosphate + N-Ribosylnicotinamide  (cytosol)
   Genes: ERR2221337.contigs.RAST.CDS.1002

4. Riboflavin Kinase, EC 2.7.1.26
   ATP + Riboflavin → ADP + FMN + H+  (cytosol)
   Genes: ERR2221337.contigs.RAST.CDS.953 and ERR2221337.contigs.RAST.CDS.953

5. FMN Adenylyltransferase, EC 2.7.7.2
   ATP + FMN + H+ → FAD + Diphosphate  (cytosol)
   Genes: ERR2221337.contigs.RAST.CDS.953 and ERR2221337.contigs.RAST.CDS.953

Subsystem: Vitamin B2 metabolism